Viola suecica (part 1 of 3)

Carbohydrate-active enzymes of this genome, by CAZy family (locus or protein name [GenBank protein]).
Taxonomy ID: 3111920
Lineage: cellular organisms; Eukaryota; Viridiplantae; Streptophyta; Streptophytina; Embryophyta; Tracheophyta; Euphyllophyta; Spermatophyta; Magnoliopsida; Mesangiospermae; eudicotyledons; Gunneridae; Pentapetalae; rosids; fabids; Malpighiales; Violaceae; Viola; Viola subgen. Viola; Viola sect. Plagiostigma; Viola subsect. Stolonosae
Glycoside Hydrolases (GH) in 492 proteins; GlycosylTransferases (GT) in 649 proteins; Polysaccharide Lyases (PL) in 31 proteins; Carbohydrate Esterases (CE) in 82 proteins; Auxiliary Activitys (AA) in 90 proteins; Carbohydrate-Binding Modules (CBM) in 175 proteins

GH1 (20): DDVISU1EN2_LOCUS7986 [CAN4886815.1]; DDVISU1EN2_LOCUS4944 [CAN4882998.1]; DDVISU1EN2_LOCUS29526 [CAN4928157.1]; DDVISU1EN2_LOCUS12935 [CAN4896738.1]; DDVISU1EN2_LOCUS4942 (fragment) [CAN4882994.1]; DDVISU1EN2_LOCUS7680 (fragment) [CAN4886509.1]; DDVISU1EN2_LOCUS859 [CAN4870968.1]; DDVISU1EN2_LOCUS2386 [CAN4873097.1]; DDVISU1EN2_LOCUS23611 [CAN4917768.1]; DDVISU1EN2_LOCUS25039 [CAN4920435.1]; DDVISU1EN2_LOCUS1051 [CAN4871160.1]; DDVISU1EN2_LOCUS9353 [CAN4891563.1]; DDVISU1EN2_LOCUS17510 [CAN4905637.1]; DDVISU1EN2_LOCUS23014 [CAN4914709.1]; DDVISU1EN2_LOCUS11303 [CAN4895106.1]; DDVISU1EN2_LOCUS3994 [CAN4880682.1]; DDVISU1EN2_LOCUS11363 [CAN4895166.1]; DDVISU1EN2_LOCUS12934 [CAN4896737.1]; DDVISU1EN2_LOCUS4366 [CAN4881799.1]; DDVISU1EN2_LOCUS9759 [CAN4892371.1]
GH1+GH1 (3): DDVISU1EN2_LOCUS891 [CAN4871000.1]; DDVISU1EN2_LOCUS4096 (fragment) [CAN4880988.1]; DDVISU1EN2_LOCUS31111 (fragment) [CAN4929742.1]
GH2 (3): DDVISU1EN2_LOCUS17590 [CAN4905717.1]; DDVISU1EN2_LOCUS25860 [CAN4921256.1]; DDVISU1EN2_LOCUS31493 [CAN4930462.1]
GH3 (24): DDVISU1EN2_LOCUS27781 [CAN4924155.1]; DDVISU1EN2_LOCUS8487 [CAN4887727.1]; DDVISU1EN2_LOCUS20713 [CAN4912306.1]; DDVISU1EN2_LOCUS29588 [CAN4928219.1]; DDVISU1EN2_LOCUS28991 (fragment) [CAN4926575.1]; DDVISU1EN2_LOCUS25093 [CAN4920489.1]; DDVISU1EN2_LOCUS33067 [CAN4934966.1]; DDVISU1EN2_LOCUS10684 [CAN4894221.1]; DDVISU1EN2_LOCUS13461 [CAN4897264.1]; DDVISU1EN2_LOCUS2199 [CAN4872723.1]; DDVISU1EN2_LOCUS20711 [CAN4912304.1]; DDVISU1EN2_LOCUS3549 [CAN4879348.1]; DDVISU1EN2_LOCUS8253 [CAN4887259.1]; DDVISU1EN2_LOCUS30877 [CAN4929508.1]; DDVISU1EN2_LOCUS35440 [CAN4937821.1]; DDVISU1EN2_LOCUS8255 [CAN4887263.1]; DDVISU1EN2_LOCUS30469 [CAN4929100.1]; DDVISU1EN2_LOCUS3548 [CAN4879345.1]; DDVISU1EN2_LOCUS20248 [CAN4910173.1]; DDVISU1EN2_LOCUS33476 [CAN4935375.1]; DDVISU1EN2_LOCUS9410 [CAN4891677.1]; DDVISU1EN2_LOCUS31039 [CAN4929670.1]; DDVISU1EN2_LOCUS30470 [CAN4929101.1]; DDVISU1EN2_LOCUS27780 [CAN4924153.1]
GH5 (15): DDVISU1EN2_LOCUS27941 [CAN4924475.1]; DDVISU1EN2_LOCUS25197 [CAN4920593.1]; DDVISU1EN2_LOCUS6067 [CAN4884896.1]; DDVISU1EN2_LOCUS19852 [CAN4909381.1]; DDVISU1EN2_LOCUS27991 [CAN4924575.1]; DDVISU1EN2_LOCUS12913 (fragment) [CAN4896716.1]; DDVISU1EN2_LOCUS279 [CAN4870388.1]; DDVISU1EN2_LOCUS31905 [CAN4931286.1]; DDVISU1EN2_LOCUS1155 [CAN4871264.1]; DDVISU1EN2_LOCUS13336 (fragment) [CAN4897139.1]; DDVISU1EN2_LOCUS26707 [CAN4922103.1]; DDVISU1EN2_LOCUS26775 (fragment) [CAN4922171.1]; DDVISU1EN2_LOCUS2897 [CAN4874276.1]; DDVISU1EN2_LOCUS22359 [CAN4913952.1]; DDVISU1EN2_LOCUS26356 [CAN4921752.1]
GH9 (27): DDVISU1EN2_LOCUS6521 [CAN4885350.1]; DDVISU1EN2_LOCUS14482 [CAN4898285.1]; DDVISU1EN2_LOCUS34953 [CAN4936852.1]; DDVISU1EN2_LOCUS13587 [CAN4897390.1]; DDVISU1EN2_LOCUS12999 (fragment) [CAN4896802.1]; DDVISU1EN2_LOCUS18121 [CAN4906248.1]; DDVISU1EN2_LOCUS22442 [CAN4914035.1]; DDVISU1EN2_LOCUS20173 [CAN4910023.1]; DDVISU1EN2_LOCUS36011 [CAN4938963.1]; DDVISU1EN2_LOCUS14584 [CAN4898387.1]; DDVISU1EN2_LOCUS22288 [CAN4913881.1]; DDVISU1EN2_LOCUS9237 [CAN4891331.1]; DDVISU1EN2_LOCUS22710 [CAN4914303.1]; DDVISU1EN2_LOCUS28903 [CAN4926399.1]; DDVISU1EN2_LOCUS12873 [CAN4896676.1]; DDVISU1EN2_LOCUS27943 [CAN4924479.1]; DDVISU1EN2_LOCUS15011 (fragment) [CAN4901327.1]; DDVISU1EN2_LOCUS28176 [CAN4924945.1]; DDVISU1EN2_LOCUS6666 [CAN4885495.1]; DDVISU1EN2_LOCUS268 [CAN4870377.1]; DDVISU1EN2_LOCUS23761 (fragment) [CAN4918068.1]; DDVISU1EN2_LOCUS26774 [CAN4922170.1]; DDVISU1EN2_LOCUS3858 [CAN4880275.1]; DDVISU1EN2_LOCUS31078 [CAN4929709.1]; DDVISU1EN2_LOCUS4350 (fragment) [CAN4881751.1]; DDVISU1EN2_LOCUS9238 [CAN4891333.1]; DDVISU1EN2_LOCUS7196 [CAN4886025.1]
GH9+CBM49 (4): DDVISU1EN2_LOCUS930 [CAN4871039.1]; DDVISU1EN2_LOCUS23674 [CAN4917894.1]; DDVISU1EN2_LOCUS23704 [CAN4917954.1]; DDVISU1EN2_LOCUS977 [CAN4871086.1]
GH10 (2): DDVISU1EN2_LOCUS33364 (fragment) [CAN4935263.1]; DDVISU1EN2_LOCUS20018 (fragment) [CAN4909713.1]
GH13 (11): DDVISU1EN2_LOCUS12025 [CAN4895828.1]; DDVISU1EN2_LOCUS15994 (fragment) [CAN4903293.1]; DDVISU1EN2_LOCUS3870 [CAN4880311.1]; DDVISU1EN2_LOCUS26225 [CAN4921621.1]; DDVISU1EN2_LOCUS16141 [CAN4903587.1]; DDVISU1EN2_LOCUS11753 (fragment) [CAN4895556.1]; DDVISU1EN2_LOCUS10832 [CAN4894517.1]; DDVISU1EN2_LOCUS22294 [CAN4913887.1]; DDVISU1EN2_LOCUS8966 [CAN4888688.1]; DDVISU1EN2_LOCUS33940 (fragment) [CAN4935839.1]; DDVISU1EN2_LOCUS6660 [CAN4885489.1]
GH14 (14): DDVISU1EN2_LOCUS15781 (fragment) [CAN4902867.1]; DDVISU1EN2_LOCUS1242 [CAN4871351.1]; DDVISU1EN2_LOCUS545 [CAN4870654.1]; DDVISU1EN2_LOCUS27619 [CAN4923831.1]; DDVISU1EN2_LOCUS13551 [CAN4897354.1]; DDVISU1EN2_LOCUS29706 [CAN4928337.1]; DDVISU1EN2_LOCUS24704 [CAN4919954.1]; DDVISU1EN2_LOCUS14420 (fragment) [CAN4898223.1]; DDVISU1EN2_LOCUS24705 (fragment) [CAN4919956.1]; DDVISU1EN2_LOCUS9517 [CAN4891890.1]; DDVISU1EN2_LOCUS12879 (fragment) [CAN4896682.1]; DDVISU1EN2_LOCUS30079 [CAN4928710.1]; DDVISU1EN2_LOCUS1074 [CAN4871183.1]; DDVISU1EN2_LOCUS34202 [CAN4936101.1]
GH16 (34): DDVISU1EN2_LOCUS17993 [CAN4906120.1]; DDVISU1EN2_LOCUS19742 (fragment) [CAN4909161.1]; DDVISU1EN2_LOCUS4106 [CAN4881018.1]; DDVISU1EN2_LOCUS22587 [CAN4914180.1]; DDVISU1EN2_LOCUS10486 [CAN4893825.1]; DDVISU1EN2_LOCUS4959 [CAN4883028.1]; DDVISU1EN2_LOCUS35736 [CAN4938413.1]; DDVISU1EN2_LOCUS8464 [CAN4887681.1]; DDVISU1EN2_LOCUS14159 [CAN4897962.1]; DDVISU1EN2_LOCUS8096 [CAN4886945.1]; DDVISU1EN2_LOCUS19363 [CAN4908403.1]; DDVISU1EN2_LOCUS10654 [CAN4894161.1]; DDVISU1EN2_LOCUS22549 [CAN4914142.1]; DDVISU1EN2_LOCUS4943 [CAN4882996.1]; DDVISU1EN2_LOCUS28544 [CAN4925681.1]; DDVISU1EN2_LOCUS31750 [CAN4930976.1]; DDVISU1EN2_LOCUS34439 [CAN4936338.1]; DDVISU1EN2_LOCUS4114 [CAN4881042.1]; DDVISU1EN2_LOCUS34689 [CAN4936588.1]; DDVISU1EN2_LOCUS13485 [CAN4897288.1]; DDVISU1EN2_LOCUS6121 [CAN4884950.1]; DDVISU1EN2_LOCUS6436 [CAN4885265.1]; DDVISU1EN2_LOCUS4715 (fragment) [CAN4882540.1]; DDVISU1EN2_LOCUS25462 [CAN4920858.1]; DDVISU1EN2_LOCUS31427 [CAN4930330.1]; DDVISU1EN2_LOCUS5935 [CAN4884764.1]; DDVISU1EN2_LOCUS11294 [CAN4895097.1]; DDVISU1EN2_LOCUS1830 [CAN4871986.1]; DDVISU1EN2_LOCUS35417 [CAN4937775.1]; DDVISU1EN2_LOCUS8819 [CAN4888391.1]; DDVISU1EN2_LOCUS13712 [CAN4897515.1]; DDVISU1EN2_LOCUS6029 [CAN4884858.1]; DDVISU1EN2_LOCUS15306 [CAN4901917.1]; DDVISU1EN2_LOCUS20875 [CAN4912468.1]
GH17 (16): DDVISU1EN2_LOCUS21823 (fragment) [CAN4913416.1]; DDVISU1EN2_LOCUS13987 [CAN4897790.1]; DDVISU1EN2_LOCUS10877 [CAN4894607.1]; DDVISU1EN2_LOCUS31778 [CAN4931032.1]; DDVISU1EN2_LOCUS18243 (fragment) [CAN4906370.1]; DDVISU1EN2_LOCUS19760 [CAN4909197.1]; DDVISU1EN2_LOCUS23451 [CAN4917448.1]; DDVISU1EN2_LOCUS12094 [CAN4895897.1]; DDVISU1EN2_LOCUS11665 [CAN4895468.1]; DDVISU1EN2_LOCUS15674 (fragment) [CAN4902653.1]; DDVISU1EN2_LOCUS32087 [CAN4931650.1]; DDVISU1EN2_LOCUS34333 [CAN4936232.1]; DDVISU1EN2_LOCUS18062 (fragment) [CAN4906189.1]; DDVISU1EN2_LOCUS3613 [CAN4879540.1]; DDVISU1EN2_LOCUS15570 [CAN4902445.1]; DDVISU1EN2_LOCUS5418 [CAN4883946.1]
GH17+CBM43 (33): DDVISU1EN2_LOCUS6573 [CAN4885402.1]; DDVISU1EN2_LOCUS22374 [CAN4913967.1]; DDVISU1EN2_LOCUS26196 [CAN4921592.1]; DDVISU1EN2_LOCUS14082 [CAN4897885.1]; DDVISU1EN2_LOCUS14210 [CAN4898013.1]; DDVISU1EN2_LOCUS22717 [CAN4914310.1]; DDVISU1EN2_LOCUS28112 [CAN4924817.1]; DDVISU1EN2_LOCUS4720 [CAN4882550.1]; DDVISU1EN2_LOCUS7979 [CAN4886808.1]; DDVISU1EN2_LOCUS27117 [CAN4922827.1]; DDVISU1EN2_LOCUS34925 [CAN4936824.1]; DDVISU1EN2_LOCUS18244 [CAN4906371.1]; DDVISU1EN2_LOCUS8407 [CAN4887567.1]; DDVISU1EN2_LOCUS25755 [CAN4921151.1]; DDVISU1EN2_LOCUS11484 [CAN4895287.1]; DDVISU1EN2_LOCUS8765 [CAN4888283.1]; DDVISU1EN2_LOCUS28898 [CAN4926389.1]; DDVISU1EN2_LOCUS4883 [CAN4882876.1]; DDVISU1EN2_LOCUS21460 [CAN4913053.1]; DDVISU1EN2_LOCUS13941 [CAN4897744.1]; DDVISU1EN2_LOCUS14448 [CAN4898251.1]; DDVISU1EN2_LOCUS34729 [CAN4936628.1]; DDVISU1EN2_LOCUS33123 [CAN4935022.1]; DDVISU1EN2_LOCUS2158 [CAN4872642.1]; DDVISU1EN2_LOCUS34626 [CAN4936525.1]; DDVISU1EN2_LOCUS30514 [CAN4929145.1]; DDVISU1EN2_LOCUS16350 [CAN4904005.1]; DDVISU1EN2_LOCUS17462 [CAN4905589.1]; DDVISU1EN2_LOCUS19010 [CAN4907697.1]; DDVISU1EN2_LOCUS35950 [CAN4938841.1]; DDVISU1EN2_LOCUS5911 [CAN4884740.1]; DDVISU1EN2_LOCUS3857 [CAN4880272.1]; DDVISU1EN2_LOCUS2740 [CAN4873901.1]
GH17+CBM43+GH17 (1): DDVISU1EN2_LOCUS13252 (fragment) [CAN4897055.1]
GH17+GH17 (1): DDVISU1EN2_LOCUS29575 [CAN4928206.1]
GH18 (16): DDVISU1EN2_LOCUS14805 [CAN4898679.1]; DDVISU1EN2_LOCUS8337 [CAN4887427.1]; DDVISU1EN2_LOCUS657 [CAN4870766.1]; DDVISU1EN2_LOCUS10430 (fragment) [CAN4893713.1]; DDVISU1EN2_LOCUS9244 [CAN4891345.1]; DDVISU1EN2_LOCUS21112 [CAN4912705.1]; DDVISU1EN2_LOCUS656 [CAN4870765.1]; DDVISU1EN2_LOCUS18548 [CAN4906773.1]; DDVISU1EN2_LOCUS10572 (fragment) [CAN4893997.1]; DDVISU1EN2_LOCUS9251 [CAN4891359.1]; DDVISU1EN2_LOCUS21111 [CAN4912704.1]; DDVISU1EN2_LOCUS8336 [CAN4887425.1]; DDVISU1EN2_LOCUS9253 [CAN4891363.1]; DDVISU1EN2_LOCUS23289 [CAN4917124.1]; DDVISU1EN2_LOCUS20630 [CAN4912223.1]; DDVISU1EN2_LOCUS9252 [CAN4891361.1]
GH19 (7): DDVISU1EN2_LOCUS15552 [CAN4902409.1]; DDVISU1EN2_LOCUS25180 [CAN4920576.1]; DDVISU1EN2_LOCUS9408 [CAN4891673.1]; DDVISU1EN2_LOCUS5975 [CAN4884804.1]; DDVISU1EN2_LOCUS29586 [CAN4928217.1]; DDVISU1EN2_LOCUS30934 [CAN4929565.1]; DDVISU1EN2_LOCUS22630 [CAN4914223.1]
GH20 (5): DDVISU1EN2_LOCUS1528 [CAN4871637.1]; DDVISU1EN2_LOCUS7825 (fragment) [CAN4886654.1]; DDVISU1EN2_LOCUS6490 [CAN4885319.1]; DDVISU1EN2_LOCUS22455 [CAN4914048.1]; DDVISU1EN2_LOCUS12946 [CAN4896749.1]
GH27 (11): DDVISU1EN2_LOCUS14924 [CAN4898917.1]; DDVISU1EN2_LOCUS25666 [CAN4921062.1]; DDVISU1EN2_LOCUS17621 [CAN4905748.1]; DDVISU1EN2_LOCUS17619 [CAN4905746.1]; DDVISU1EN2_LOCUS1144 [CAN4871253.1]; DDVISU1EN2_LOCUS13800 [CAN4897603.1]; DDVISU1EN2_LOCUS25880 [CAN4921276.1]; DDVISU1EN2_LOCUS17368 [CAN4905495.1]; DDVISU1EN2_LOCUS32009 [CAN4931494.1]; DDVISU1EN2_LOCUS17620 [CAN4905747.1]; DDVISU1EN2_LOCUS19929 [CAN4909535.1]
GH28 (50): DDVISU1EN2_LOCUS982 [CAN4871091.1]; DDVISU1EN2_LOCUS26554 (fragment) [CAN4921950.1]; DDVISU1EN2_LOCUS989 [CAN4871098.1]; DDVISU1EN2_LOCUS14395 [CAN4898198.1]; DDVISU1EN2_LOCUS30977 [CAN4929608.1]; DDVISU1EN2_LOCUS10462 (fragment) [CAN4893777.1]; DDVISU1EN2_LOCUS6407 [CAN4885236.1]; DDVISU1EN2_LOCUS15182 [CAN4901669.1]; DDVISU1EN2_LOCUS8638 [CAN4888029.1]; DDVISU1EN2_LOCUS9431 [CAN4891719.1]; DDVISU1EN2_LOCUS25177 [CAN4920573.1]; DDVISU1EN2_LOCUS35569 [CAN4938079.1]; DDVISU1EN2_LOCUS30374 [CAN4929005.1]; DDVISU1EN2_LOCUS24551 [CAN4919648.1]; DDVISU1EN2_LOCUS14734 [CAN4898537.1]; DDVISU1EN2_LOCUS9283 [CAN4891423.1]; DDVISU1EN2_LOCUS13745 [CAN4897548.1]; DDVISU1EN2_LOCUS13746 [CAN4897549.1]; DDVISU1EN2_LOCUS245 [CAN4870354.1]; DDVISU1EN2_LOCUS26000 [CAN4921396.1]; DDVISU1EN2_LOCUS31076 [CAN4929707.1]; DDVISU1EN2_LOCUS10913 [CAN4894679.1]; DDVISU1EN2_LOCUS3490 [CAN4879171.1]; DDVISU1EN2_LOCUS6408 [CAN4885237.1]; DDVISU1EN2_LOCUS15156 (fragment) [CAN4901617.1]; DDVISU1EN2_LOCUS4178 [CAN4881234.1]; DDVISU1EN2_LOCUS3307 [CAN4875507.1]; DDVISU1EN2_LOCUS27061 [CAN4922715.1]; DDVISU1EN2_LOCUS9442 [CAN4891741.1]; DDVISU1EN2_LOCUS29608 [CAN4928239.1]; DDVISU1EN2_LOCUS12137 (fragment) [CAN4895940.1]; DDVISU1EN2_LOCUS30937 [CAN4929568.1]; DDVISU1EN2_LOCUS12942 [CAN4896745.1]; DDVISU1EN2_LOCUS5882 [CAN4884711.1]; DDVISU1EN2_LOCUS31669 [CAN4930814.1]; DDVISU1EN2_LOCUS435 [CAN4870544.1]; DDVISU1EN2_LOCUS25393 [CAN4920789.1]; DDVISU1EN2_LOCUS34883 [CAN4936782.1]; DDVISU1EN2_LOCUS21095 [CAN4912688.1]; DDVISU1EN2_LOCUS29515 [CAN4928146.1]; DDVISU1EN2_LOCUS7897 [CAN4886726.1]; DDVISU1EN2_LOCUS29619 [CAN4928250.1]; DDVISU1EN2_LOCUS3448 (fragment) [CAN4879046.1]; DDVISU1EN2_LOCUS22755 [CAN4914348.1]; DDVISU1EN2_LOCUS25061 [CAN4920457.1]; DDVISU1EN2_LOCUS25148 [CAN4920544.1]; DDVISU1EN2_LOCUS21781 [CAN4913374.1]; DDVISU1EN2_LOCUS714 [CAN4870823.1]; DDVISU1EN2_LOCUS13761 [CAN4897564.1]; DDVISU1EN2_LOCUS6389 [CAN4885218.1]
GH28+GH28 (1): DDVISU1EN2_LOCUS6 [CAN4870115.1]
GH29 (2): DDVISU1EN2_LOCUS10323 [CAN4893499.1]; DDVISU1EN2_LOCUS8091 [CAN4886935.1]
GH31 (10): DDVISU1EN2_LOCUS145 [CAN4870254.1]; DDVISU1EN2_LOCUS26423 (fragment) [CAN4921819.1]; DDVISU1EN2_LOCUS529 [CAN4870638.1]; DDVISU1EN2_LOCUS23901 [CAN4918348.1]; DDVISU1EN2_LOCUS29232 [CAN4927057.1]; DDVISU1EN2_LOCUS16259 [CAN4903823.1]; DDVISU1EN2_LOCUS21042 [CAN4912635.1]; DDVISU1EN2_LOCUS146 [CAN4870255.1]; DDVISU1EN2_LOCUS20437 [CAN4910551.1]; DDVISU1EN2_LOCUS7946 [CAN4886775.1]
GH31+GH31 (1): DDVISU1EN2_LOCUS21291 [CAN4912884.1]
GH32 (8): DDVISU1EN2_LOCUS24581 [CAN4919708.1]; DDVISU1EN2_LOCUS31553 [CAN4930582.1]; DDVISU1EN2_LOCUS375 [CAN4870484.1]; DDVISU1EN2_LOCUS34078 [CAN4935977.1]; DDVISU1EN2_LOCUS19499 [CAN4908675.1]; DDVISU1EN2_LOCUS24580 [CAN4919706.1]; DDVISU1EN2_LOCUS3140 [CAN4875005.1]; DDVISU1EN2_LOCUS28394 [CAN4925381.1]
GH32+GH32 (1): DDVISU1EN2_LOCUS14527 [CAN4898330.1]
GH33 (2): DDVISU1EN2_LOCUS24164 [CAN4918874.1]; DDVISU1EN2_LOCUS805 [CAN4870914.1]
GH35 (26): DDVISU1EN2_LOCUS3116 [CAN4874933.1]; DDVISU1EN2_LOCUS30730 [CAN4929361.1]; DDVISU1EN2_LOCUS20953 [CAN4912546.1]; DDVISU1EN2_LOCUS36076 [CAN4939093.1]; DDVISU1EN2_LOCUS7421 [CAN4886250.1]; DDVISU1EN2_LOCUS21047 [CAN4912640.1]; DDVISU1EN2_LOCUS14277 [CAN4898080.1]; DDVISU1EN2_LOCUS28153 [CAN4924899.1]; DDVISU1EN2_LOCUS34788 [CAN4936687.1]; DDVISU1EN2_LOCUS8015 [CAN4886844.1]; DDVISU1EN2_LOCUS21045 [CAN4912638.1]; DDVISU1EN2_LOCUS28259 [CAN4925111.1]; DDVISU1EN2_LOCUS4481 [CAN4882072.1]; DDVISU1EN2_LOCUS27875 [CAN4924343.1]; DDVISU1EN2_LOCUS26384 [CAN4921780.1]; DDVISU1EN2_LOCUS9384 [CAN4891625.1]; DDVISU1EN2_LOCUS15409 [CAN4902123.1]; DDVISU1EN2_LOCUS18078 [CAN4906205.1]; DDVISU1EN2_LOCUS7943 [CAN4886772.1]; DDVISU1EN2_LOCUS12484 [CAN4896287.1]; DDVISU1EN2_LOCUS14399 [CAN4898202.1]; DDVISU1EN2_LOCUS25647 [CAN4921043.1]; DDVISU1EN2_LOCUS14400 [CAN4898203.1]; DDVISU1EN2_LOCUS34887 [CAN4936786.1]; DDVISU1EN2_LOCUS3144 [CAN4875017.1]; DDVISU1EN2_LOCUS5806 [CAN4884635.1]
GH36 (12): DDVISU1EN2_LOCUS27898 (fragment) [CAN4924389.1]; DDVISU1EN2_LOCUS19719 [CAN4909115.1]; DDVISU1EN2_LOCUS21451 [CAN4913044.1]; DDVISU1EN2_LOCUS21385 [CAN4912978.1]; DDVISU1EN2_LOCUS13970 [CAN4897773.1]; DDVISU1EN2_LOCUS25126 [CAN4920522.1]; DDVISU1EN2_LOCUS15181 [CAN4901667.1]; DDVISU1EN2_LOCUS30999 [CAN4929630.1]; DDVISU1EN2_LOCUS25985 [CAN4921381.1]; DDVISU1EN2_LOCUS30395 [CAN4929026.1]; DDVISU1EN2_LOCUS34351 [CAN4936250.1]; DDVISU1EN2_LOCUS29552 (fragment) [CAN4928183.1]
GH37 (1): DDVISU1EN2_LOCUS13557 [CAN4897360.1]
GH38 (11): DDVISU1EN2_LOCUS22576 [CAN4914169.1]; DDVISU1EN2_LOCUS17143 [CAN4905270.1]; DDVISU1EN2_LOCUS25923 [CAN4921319.1]; DDVISU1EN2_LOCUS30461 [CAN4929092.1]; DDVISU1EN2_LOCUS22574 (fragment) [CAN4914167.1]; DDVISU1EN2_LOCUS24485 (fragment) [CAN4919516.1]; DDVISU1EN2_LOCUS7109 (fragment) [CAN4885938.1]; DDVISU1EN2_LOCUS22575 [CAN4914168.1]; DDVISU1EN2_LOCUS5697 (fragment) [CAN4884504.1]; DDVISU1EN2_LOCUS15491 [CAN4902287.1]; DDVISU1EN2_LOCUS17144 [CAN4905271.1]
GH43 (2): DDVISU1EN2_LOCUS23115 [CAN4914911.1]; DDVISU1EN2_LOCUS10598 [CAN4894049.1]
GH47 (9): DDVISU1EN2_LOCUS11673 [CAN4895476.1]; DDVISU1EN2_LOCUS20299 [CAN4910275.1]; DDVISU1EN2_LOCUS31815 [CAN4931106.1]; DDVISU1EN2_LOCUS1372 (fragment) [CAN4871481.1]; DDVISU1EN2_LOCUS3599 [CAN4879498.1]; DDVISU1EN2_LOCUS29054 [CAN4926701.1]; DDVISU1EN2_LOCUS19792 [CAN4909261.1]; DDVISU1EN2_LOCUS7104 (fragment) [CAN4885933.1]; DDVISU1EN2_LOCUS29917 [CAN4928548.1]
GH51 (1): DDVISU1EN2_LOCUS31185 [CAN4929846.1]
GH51+GH51 (1): DDVISU1EN2_LOCUS33769 [CAN4935668.1]
GH63 (2): DDVISU1EN2_LOCUS1221 [CAN4871330.1]; DDVISU1EN2_LOCUS13893 [CAN4897696.1]
GH77 (1): DDVISU1EN2_LOCUS13274 [CAN4897077.1]
GH79 (7): DDVISU1EN2_LOCUS14773 [CAN4898615.1]; DDVISU1EN2_LOCUS35200 [CAN4937341.1]; DDVISU1EN2_LOCUS13154 [CAN4896957.1]; DDVISU1EN2_LOCUS23024 [CAN4914729.1]; DDVISU1EN2_LOCUS603 [CAN4870712.1]; DDVISU1EN2_LOCUS23218 [CAN4916982.1]; DDVISU1EN2_LOCUS2633 [CAN4873687.1]
GH81 (1): DDVISU1EN2_LOCUS30715 [CAN4929346.1]
GH85 (2): DDVISU1EN2_LOCUS637 [CAN4870746.1]; DDVISU1EN2_LOCUS606 [CAN4870715.1]
GH89 (4): DDVISU1EN2_LOCUS31821 [CAN4931118.1]; DDVISU1EN2_LOCUS8617 (fragment) [CAN4887987.1]; DDVISU1EN2_LOCUS35552 [CAN4938045.1]; DDVISU1EN2_LOCUS19795 [CAN4909267.1]
GH95 (5): DDVISU1EN2_LOCUS8895 [CAN4888543.1]; DDVISU1EN2_LOCUS35812 [CAN4938565.1]; DDVISU1EN2_LOCUS8896 [CAN4888545.1]; DDVISU1EN2_LOCUS8894 (fragment) [CAN4888541.1]; DDVISU1EN2_LOCUS35811 [CAN4938563.1]
GH100 (14): DDVISU1EN2_LOCUS28225 [CAN4925043.1]; DDVISU1EN2_LOCUS8164 [CAN4887081.1]; DDVISU1EN2_LOCUS11475 (fragment) [CAN4895278.1]; DDVISU1EN2_LOCUS29524 [CAN4928155.1]; DDVISU1EN2_LOCUS22460 [CAN4914053.1]; DDVISU1EN2_LOCUS36045 [CAN4939031.1]; DDVISU1EN2_LOCUS20803 [CAN4912396.1]; DDVISU1EN2_LOCUS20585 [CAN4910847.1]; DDVISU1EN2_LOCUS9351 [CAN4891559.1]; DDVISU1EN2_LOCUS31649 [CAN4930774.1]; DDVISU1EN2_LOCUS25379 [CAN4920775.1]; DDVISU1EN2_LOCUS26445 [CAN4921841.1]; DDVISU1EN2_LOCUS29426 [CAN4927445.1]; DDVISU1EN2_LOCUS29479 [CAN4927551.1]
GH116 (5): DDVISU1EN2_LOCUS4675 (fragment) [CAN4882460.1]; DDVISU1EN2_LOCUS27912 [CAN4924417.1]; DDVISU1EN2_LOCUS34274 [CAN4936173.1]; DDVISU1EN2_LOCUS34286 (fragment) [CAN4936185.1]; DDVISU1EN2_LOCUS6320 [CAN4885149.1]
GH123 (2): DDVISU1EN2_LOCUS13930 [CAN4897733.1]; DDVISU1EN2_LOCUS26316 [CAN4921712.1]
GH146 (2): DDVISU1EN2_LOCUS25808 [CAN4921204.1]; DDVISU1EN2_LOCUS17526 [CAN4905653.1]
GH152 (26): DDVISU1EN2_LOCUS22474 [CAN4914067.1]; DDVISU1EN2_LOCUS13913 [CAN4897716.1]; DDVISU1EN2_LOCUS22475 [CAN4914068.1]; DDVISU1EN2_LOCUS28522 [CAN4925637.1]; DDVISU1EN2_LOCUS35346 [CAN4937633.1]; DDVISU1EN2_LOCUS508 [CAN4870617.1]; DDVISU1EN2_LOCUS24215 [CAN4918976.1]; DDVISU1EN2_LOCUS4353 [CAN4881760.1]; DDVISU1EN2_LOCUS28748 [CAN4926089.1]; DDVISU1EN2_LOCUS28521 (fragment) [CAN4925635.1]; DDVISU1EN2_LOCUS17653 [CAN4905780.1]; DDVISU1EN2_LOCUS768 (fragment) [CAN4870877.1]; DDVISU1EN2_LOCUS19381 [CAN4908439.1]; DDVISU1EN2_LOCUS506 [CAN4870615.1]; DDVISU1EN2_LOCUS5034 [CAN4883178.1]; DDVISU1EN2_LOCUS18150 [CAN4906277.1]; DDVISU1EN2_LOCUS33252 [CAN4935151.1]; DDVISU1EN2_LOCUS26301 [CAN4921697.1]; DDVISU1EN2_LOCUS507 [CAN4870616.1]; DDVISU1EN2_LOCUS2357 [CAN4873039.1]; DDVISU1EN2_LOCUS8385 [CAN4887523.1]; DDVISU1EN2_LOCUS6473 [CAN4885302.1]; DDVISU1EN2_LOCUS33947 [CAN4935846.1]; DDVISU1EN2_LOCUS18144 [CAN4906271.1]; DDVISU1EN2_LOCUS33946 [CAN4935845.1]; DDVISU1EN2_LOCUS25901 [CAN4921297.1]
GH152+GH152 (2): DDVISU1EN2_LOCUS15479 [CAN4902263.1]; DDVISU1EN2_LOCUS28244 [CAN4925081.1]
GH188 (1): DDVISU1EN2_LOCUS322 [CAN4870431.1]
GHnc (3): DDVISU1EN2_LOCUS24612 [CAN4919770.1]; DDVISU1EN2_LOCUS31411 [CAN4930298.1]; DDVISU1EN2_LOCUS13005 [CAN4896808.1]
GHnc+CBM43 (1): DDVISU1EN2_LOCUS9347 (fragment) [CAN4891551.1]
GT1 (117): DDVISU1EN2_LOCUS4429 [CAN4881968.1]; DDVISU1EN2_LOCUS21157 (fragment) [CAN4912750.1]; DDVISU1EN2_LOCUS31415 [CAN4930306.1]; DDVISU1EN2_LOCUS19341 [CAN4908359.1]; DDVISU1EN2_LOCUS4267 [CAN4881502.1]; DDVISU1EN2_LOCUS24607 (fragment) [CAN4919760.1]; DDVISU1EN2_LOCUS32469 (fragment) [CAN4932414.1]; DDVISU1EN2_LOCUS19015 [CAN4907707.1]; DDVISU1EN2_LOCUS23030 [CAN4914741.1]; DDVISU1EN2_LOCUS33086 [CAN4934985.1]; DDVISU1EN2_LOCUS12795 [CAN4896598.1]; DDVISU1EN2_LOCUS21149 [CAN4912742.1]; DDVISU1EN2_LOCUS4394 [CAN4881883.1]; DDVISU1EN2_LOCUS33013 [CAN4934912.1]; DDVISU1EN2_LOCUS8771 (fragment) [CAN4888295.1]; DDVISU1EN2_LOCUS33762 [CAN4935661.1]; DDVISU1EN2_LOCUS12005 [CAN4895808.1]; DDVISU1EN2_LOCUS21945 [CAN4913538.1]; DDVISU1EN2_LOCUS31212 [CAN4929900.1]; DDVISU1EN2_LOCUS2872 [CAN4874200.1]; DDVISU1EN2_LOCUS7600 [CAN4886429.1]; DDVISU1EN2_LOCUS18917 [CAN4907511.1]; DDVISU1EN2_LOCUS33752 (fragment) [CAN4935651.1]; DDVISU1EN2_LOCUS24757 [CAN4920060.1]; DDVISU1EN2_LOCUS8505 (fragment) [CAN4887763.1]; DDVISU1EN2_LOCUS17695 [CAN4905822.1]; DDVISU1EN2_LOCUS7079 (fragment) [CAN4885908.1]; DDVISU1EN2_LOCUS6130 [CAN4884959.1]; DDVISU1EN2_LOCUS1806 (fragment) [CAN4871938.1]; DDVISU1EN2_LOCUS30432 (fragment) [CAN4929063.1]; DDVISU1EN2_LOCUS25954 [CAN4921350.1]; DDVISU1EN2_LOCUS5777 [CAN4884606.1]; DDVISU1EN2_LOCUS7006 [CAN4885835.1]; DDVISU1EN2_LOCUS130 (fragment) [CAN4870239.1]; DDVISU1EN2_LOCUS35687 [CAN4938315.1]; DDVISU1EN2_LOCUS12024 [CAN4895827.1]; DDVISU1EN2_LOCUS28515 [CAN4925623.1]; DDVISU1EN2_LOCUS31837 [CAN4931150.1]; DDVISU1EN2_LOCUS21113 [CAN4912706.1]; DDVISU1EN2_LOCUS6033 [CAN4884862.1]; DDVISU1EN2_LOCUS11701 [CAN4895504.1]; DDVISU1EN2_LOCUS31281 [CAN4930038.1]; DDVISU1EN2_LOCUS13608 [CAN4897411.1]; DDVISU1EN2_LOCUS31202 [CAN4929880.1]; DDVISU1EN2_LOCUS24173 [CAN4918892.1]; DDVISU1EN2_LOCUS33050 [CAN4934949.1]; DDVISU1EN2_LOCUS2871 [CAN4874197.1]; DDVISU1EN2_LOCUS21982 [CAN4913575.1]; DDVISU1EN2_LOCUS21151 [CAN4912744.1]; DDVISU1EN2_LOCUS19810 [CAN4909297.1]; DDVISU1EN2_LOCUS13922 [CAN4897725.1]; DDVISU1EN2_LOCUS15660 [CAN4902625.1]; DDVISU1EN2_LOCUS31287 [CAN4930050.1]; DDVISU1EN2_LOCUS19040 [CAN4907757.1]; DDVISU1EN2_LOCUS10528 (fragment) [CAN4893909.1]; DDVISU1EN2_LOCUS35837 [CAN4938615.1]; DDVISU1EN2_LOCUS36 [CAN4870145.1]; DDVISU1EN2_LOCUS32218 [CAN4931912.1]; DDVISU1EN2_LOCUS15659 [CAN4902623.1]; DDVISU1EN2_LOCUS31101 [CAN4929732.1]; DDVISU1EN2_LOCUS33753 (fragment) [CAN4935652.1]; DDVISU1EN2_LOCUS4007 [CAN4880721.1]; DDVISU1EN2_LOCUS13435 [CAN4897238.1]; DDVISU1EN2_LOCUS18026 (fragment) [CAN4906153.1]; DDVISU1EN2_LOCUS27315 [CAN4923223.1]; DDVISU1EN2_LOCUS35698 [CAN4938337.1]; DDVISU1EN2_LOCUS17519 [CAN4905646.1]; DDVISU1EN2_LOCUS3724 [CAN4879873.1]; DDVISU1EN2_LOCUS11584 [CAN4895387.1]; DDVISU1EN2_LOCUS31989 [CAN4931454.1]; DDVISU1EN2_LOCUS11224 [CAN4895027.1]; DDVISU1EN2_LOCUS33423 [CAN4935322.1]; DDVISU1EN2_LOCUS7454 [CAN4886283.1]; DDVISU1EN2_LOCUS22950 [CAN4914581.1]; DDVISU1EN2_LOCUS19385 [CAN4908447.1]; DDVISU1EN2_LOCUS20293 (fragment) [CAN4910263.1]; DDVISU1EN2_LOCUS7621 [CAN4886450.1]; DDVISU1EN2_LOCUS16083 [CAN4903471.1]; DDVISU1EN2_LOCUS34215 [CAN4936114.1]; DDVISU1EN2_LOCUS16826 [CAN4904953.1]; DDVISU1EN2_LOCUS25544 [CAN4920940.1]; DDVISU1EN2_LOCUS31776 [CAN4931028.1]; DDVISU1EN2_LOCUS8080 [CAN4886913.1]; DDVISU1EN2_LOCUS22483 [CAN4914076.1]; DDVISU1EN2_LOCUS26310 [CAN4921706.1]; DDVISU1EN2_LOCUS11981 [CAN4895784.1]; DDVISU1EN2_LOCUS22638 [CAN4914231.1]; DDVISU1EN2_LOCUS5983 [CAN4884812.1]; DDVISU1EN2_LOCUS28516 [CAN4925625.1]; DDVISU1EN2_LOCUS30282 [CAN4928913.1]; DDVISU1EN2_LOCUS8506 [CAN4887765.1]; DDVISU1EN2_LOCUS18916 [CAN4907509.1]; DDVISU1EN2_LOCUS13609 (fragment) [CAN4897412.1]; DDVISU1EN2_LOCUS24932 [CAN4920328.1]; DDVISU1EN2_LOCUS17213 [CAN4905340.1]; DDVISU1EN2_LOCUS35458 [CAN4937857.1]; DDVISU1EN2_LOCUS31193 [CAN4929862.1]; DDVISU1EN2_LOCUS19386 [CAN4908449.1]; DDVISU1EN2_LOCUS31211 [CAN4929898.1]; DDVISU1EN2_LOCUS31988 [CAN4931452.1]; DDVISU1EN2_LOCUS26511 (fragment) [CAN4921907.1]; DDVISU1EN2_LOCUS22797 [CAN4914390.1]; DDVISU1EN2_LOCUS28519 [CAN4925631.1]; DDVISU1EN2_LOCUS19758 [CAN4909193.1]; DDVISU1EN2_LOCUS31213 (fragment) [CAN4929902.1]; DDVISU1EN2_LOCUS4166 (fragment) [CAN4881198.1]; DDVISU1EN2_LOCUS12898 [CAN4896701.1]; DDVISU1EN2_LOCUS10829 [CAN4894511.1]; DDVISU1EN2_LOCUS2935 [CAN4874390.1]; DDVISU1EN2_LOCUS29887 (fragment) [CAN4928518.1]; DDVISU1EN2_LOCUS29047 (fragment) [CAN4926687.1]; DDVISU1EN2_LOCUS33054 (fragment) [CAN4934953.1]; DDVISU1EN2_LOCUS2644 [CAN4873709.1]; DDVISU1EN2_LOCUS8772 (fragment) [CAN4888297.1]; DDVISU1EN2_LOCUS21268 [CAN4912861.1]; DDVISU1EN2_LOCUS23232 [CAN4917010.1]; DDVISU1EN2_LOCUS35836 (fragment) [CAN4938613.1]
GT1+GT1 (5): DDVISU1EN2_LOCUS22544 (fragment) [CAN4914137.1]; DDVISU1EN2_LOCUS28799 [CAN4926191.1]; DDVISU1EN2_LOCUS31838 (fragment) [CAN4931152.1]; DDVISU1EN2_LOCUS6031 [CAN4884860.1]; DDVISU1EN2_LOCUS18915 [CAN4907507.1]
GT1+GT1+GT1 (1): DDVISU1EN2_LOCUS8928 [CAN4888609.1]
GT2 (51): DDVISU1EN2_LOCUS6603 [CAN4885432.1]; DDVISU1EN2_LOCUS35575 [CAN4938091.1]; DDVISU1EN2_LOCUS3751 [CAN4879954.1]; DDVISU1EN2_LOCUS28477 [CAN4925547.1]; DDVISU1EN2_LOCUS33206 [CAN4935105.1]; DDVISU1EN2_LOCUS9880 (fragment) [CAN4892613.1]; DDVISU1EN2_LOCUS25075 [CAN4920471.1]; DDVISU1EN2_LOCUS8138 [CAN4887029.1]; DDVISU1EN2_LOCUS19421 [CAN4908519.1]; DDVISU1EN2_LOCUS8643 [CAN4888039.1]; DDVISU1EN2_LOCUS1356 (fragment) [CAN4871465.1]; DDVISU1EN2_LOCUS18186 [CAN4906313.1]; DDVISU1EN2_LOCUS6313 [CAN4885142.1]; DDVISU1EN2_LOCUS22151 [CAN4913744.1]; DDVISU1EN2_LOCUS2716 [CAN4873853.1]; DDVISU1EN2_LOCUS5665 [CAN4884440.1]; DDVISU1EN2_LOCUS16705 (fragment) [CAN4904715.1]; DDVISU1EN2_LOCUS29406 [CAN4927405.1]; DDVISU1EN2_LOCUS711 [CAN4870820.1]; DDVISU1EN2_LOCUS19720 [CAN4909117.1]; DDVISU1EN2_LOCUS32301 [CAN4932078.1]; DDVISU1EN2_LOCUS3466 [CAN4879099.1]; DDVISU1EN2_LOCUS4249 [CAN4881448.1]; DDVISU1EN2_LOCUS14723 [CAN4898526.1]; DDVISU1EN2_LOCUS15183 [CAN4901671.1]; DDVISU1EN2_LOCUS34271 [CAN4936170.1]; DDVISU1EN2_LOCUS24807 [CAN4920160.1]; DDVISU1EN2_LOCUS23102 [CAN4914885.1]; DDVISU1EN2_LOCUS13226 [CAN4897029.1]; DDVISU1EN2_LOCUS13541 [CAN4897344.1]; DDVISU1EN2_LOCUS14873 (fragment) [CAN4898815.1]; DDVISU1EN2_LOCUS11561 (fragment) [CAN4895364.1]; DDVISU1EN2_LOCUS23350 [CAN4917246.1]; DDVISU1EN2_LOCUS20102 [CAN4909881.1]; DDVISU1EN2_LOCUS19003 [CAN4907683.1]; DDVISU1EN2_LOCUS22333 [CAN4913926.1]; DDVISU1EN2_LOCUS9882 [CAN4892617.1]; DDVISU1EN2_LOCUS20574 [CAN4910825.1]; DDVISU1EN2_LOCUS7589 [CAN4886418.1]; DDVISU1EN2_LOCUS18241 [CAN4906368.1]; DDVISU1EN2_LOCUS28557 [CAN4925707.1]; DDVISU1EN2_LOCUS25940 [CAN4921336.1]; DDVISU1EN2_LOCUS35278 [CAN4937497.1]; DDVISU1EN2_LOCUS30446 [CAN4929077.1]; DDVISU1EN2_LOCUS7326 [CAN4886155.1]; DDVISU1EN2_LOCUS35157 [CAN4937255.1]; DDVISU1EN2_LOCUS31060 (fragment) [CAN4929691.1]; DDVISU1EN2_LOCUS15568 [CAN4902441.1]; DDVISU1EN2_LOCUS10610 [CAN4894073.1]; DDVISU1EN2_LOCUS13542 [CAN4897345.1]; DDVISU1EN2_LOCUS20830 [CAN4912423.1]
GT2+GT2 (1): DDVISU1EN2_LOCUS22688 [CAN4914281.1]
GT4 (40): DDVISU1EN2_LOCUS18614 [CAN4906905.1]; DDVISU1EN2_LOCUS31475 (fragment) [CAN4930426.1]; DDVISU1EN2_LOCUS19557 [CAN4908791.1]; DDVISU1EN2_LOCUS15019 [CAN4901343.1]; DDVISU1EN2_LOCUS25060 [CAN4920456.1]; DDVISU1EN2_LOCUS24679 [CAN4919904.1]; DDVISU1EN2_LOCUS20123 [CAN4909923.1]; DDVISU1EN2_LOCUS28968 [CAN4926529.1]; DDVISU1EN2_LOCUS10969 [CAN4894772.1]; DDVISU1EN2_LOCUS34367 [CAN4936266.1]; DDVISU1EN2_LOCUS8067 [CAN4886896.1]; DDVISU1EN2_LOCUS22013 [CAN4913606.1]; DDVISU1EN2_LOCUS28342 [CAN4925277.1]; DDVISU1EN2_LOCUS25059 [CAN4920455.1]; DDVISU1EN2_LOCUS18063 [CAN4906190.1]; DDVISU1EN2_LOCUS20229 (fragment) [CAN4910135.1]; DDVISU1EN2_LOCUS21677 [CAN4913270.1]; DDVISU1EN2_LOCUS15967 [CAN4903239.1]; DDVISU1EN2_LOCUS15396 [CAN4902097.1]; DDVISU1EN2_LOCUS14424 [CAN4898227.1]; DDVISU1EN2_LOCUS12321 [CAN4896124.1]; DDVISU1EN2_LOCUS35194 [CAN4937329.1]; DDVISU1EN2_LOCUS26377 (fragment) [CAN4921773.1]; DDVISU1EN2_LOCUS34906 [CAN4936805.1]; DDVISU1EN2_LOCUS27711 [CAN4924015.1]; DDVISU1EN2_LOCUS7419 [CAN4886248.1]; DDVISU1EN2_LOCUS20899 [CAN4912492.1]; DDVISU1EN2_LOCUS19609 (fragment) [CAN4908895.1]; DDVISU1EN2_LOCUS25502 [CAN4920898.1]; DDVISU1EN2_LOCUS31077 (fragment) [CAN4929708.1]; DDVISU1EN2_LOCUS9443 [CAN4891743.1]; DDVISU1EN2_LOCUS31476 [CAN4930428.1]; DDVISU1EN2_LOCUS14716 (fragment) [CAN4898519.1]; DDVISU1EN2_LOCUS7106 [CAN4885935.1]; DDVISU1EN2_LOCUS4634 [CAN4882378.1]; DDVISU1EN2_LOCUS32659 [CAN4932794.1]; DDVISU1EN2_LOCUS13961 [CAN4897764.1]; DDVISU1EN2_LOCUS14442 [CAN4898245.1]; DDVISU1EN2_LOCUS28842 [CAN4926277.1]; DDVISU1EN2_LOCUS29620 [CAN4928251.1]
GT4+GT47 (1): DDVISU1EN2_LOCUS14764 (fragment) [CAN4898597.1]
GT5 (11): DDVISU1EN2_LOCUS4318 [CAN4881655.1]; DDVISU1EN2_LOCUS11001 [CAN4894804.1]; DDVISU1EN2_LOCUS11700 [CAN4895503.1]; DDVISU1EN2_LOCUS13471 [CAN4897274.1]; DDVISU1EN2_LOCUS5419 [CAN4883948.1]; DDVISU1EN2_LOCUS3573 [CAN4879420.1]; DDVISU1EN2_LOCUS11912 [CAN4895715.1]; DDVISU1EN2_LOCUS27729 [CAN4924051.1]; DDVISU1EN2_LOCUS10750 [CAN4894353.1]; DDVISU1EN2_LOCUS4653 [CAN4882416.1]; DDVISU1EN2_LOCUS10668 (fragment) [CAN4894189.1]